Pyruvate metabolism in Bacillus salsus IBRC M10078
Subsystem of EMBL GEMs Bacillus salsus IBRC M10078, a genome-scale metabolic model of Bacillus salsus IBRC M10078. It holds 9 reactions and 7 genes.
The model file names no subsystems; reactions are grouped by the subsystem or pathway that their identifiers have in BiGG, VMH, KEGG or MetaCyc, so a group may be only a fragment of its pathway.

1. Acetate kinase, EC 2.7.2.15
   Acetate + ATP ⇌ Acetyl phosphate + ADP  (cytosol)
   Genes: WP_090849197.1

2. Phosphotransacetylase, EC 2.3.1.8
   Acetyl-CoA + Phosphate ⇌ Acetyl phosphate + CoA  (cytosol)
   Genes: WP_090853502.1

3. Acetyl-CoA synthetase, EC 6.2.1.1
   Acetate + ATP + CoA → Acetyl-CoA + AMP + Diphosphate  (cytosol)
   Genes: WP_090849236.1

4. Acetaldehyde dehydrogenase (acetylating), EC 1.2.1.10
   Acetaldehyde + CoA + NAD+ ⇌ Acetyl-CoA + H+ + NADH  (cytosol)
   Genes: WP_090857940.1

5. Aldose reductase (acetol)
   Acetol + H+ + NADPH → (S)-Propane-1,2-diol + NADP+  (cytosol)

6. D-lactate dehydrogenase, EC 1.1.1.28
   D-Lactate + NAD+ ⇌ H+ + NADH + Pyruvate  (cytosol)

7. Pyruvate formate lyase, EC 2.3.1.54
   CoA + Pyruvate → Acetyl-CoA + Formate  (cytosol)
   Genes: WP_090853525.1

8. Alcohol dehydrogenase  reverse rxn  acetaldehyde   ethanol, EC 1.1.1.71
   Acetaldehyde + H+ + NADH → Ethanol + NAD+  (cytosol)
   Genes: WP_090859457.1

9. Alcohol dehydrogenase (ethanol), EC 1.1.1.71
   Ethanol + NAD+ ⇌ Acetaldehyde + H+ + NADH  (cytosol)
   Genes: WP_090849811.1 or WP_090859457.1